L-arabinan degradation in Plicaturopsis crispa FD-325 SS-3

Class: Glycan metabolism. Proteins placed by automatic annotation (unreviewed entries).

Other members. Genes: PLICRDRAFT_57643 (A0A0C9SXX9)
